# Multi-process regulation > Programmed Cell Death (PCD) system > PCD suppressor (BON)

Organism: Panicum hallii
Source: MapMan bin assignment (PLAZA 5.0)

Genes assigned to this bin (2):
- Pahal.1G246800
- Pahal.3G304000

Identifier: 27.2.5
Parent bin: Multi-process regulation > Programmed Cell Death (PCD) system
